Organism: Brochothrix campestris FSL F6-1037. Proteins placed by automatic annotation (unreviewed entries).

Sub-pathway: chorismate from D-erythrose 4-phosphate and phosphoenolpyruvate
Step 2 of 7: 3-dehydroquinate synthase (EC 4.2.3.4). Genes: aroB (BCAMP_02965, W7CXA5)
  7-phospho-2-dehydro-3-deoxy-D-arabino-heptonate = 3-dehydroquinate + phosphate [RHEA:21968]
Step 3 of 7: 3-dehydroquinate dehydratase (EC 4.2.1.10). Genes: aroD (BCAMP_05950, W7D3X3)
  3-dehydroquinate = 3-dehydroshikimate + H2O [RHEA:21096]
Step 4 of 7: shikimate dehydrogenase (NADP(+)) (EC 1.1.1.25). Genes: aroE (BCAMP_11635, W7CE25)
  shikimate + NADP(+) = 3-dehydroshikimate + NADPH + H(+) [RHEA:17737]
Step 5 of 7: shikimate kinase (EC 2.7.1.71). Genes: aroK (BCAMP_07680, W7CRK7)
  shikimate + ATP = 3-phosphoshikimate + ADP + H(+) [RHEA:13121]
Step 6 of 7: 3-phosphoshikimate 1-carboxyvinyltransferase (EC 2.5.1.19). Genes: aroA (BCAMP_02945, W7D862)
  3-phosphoshikimate + phosphoenolpyruvate = 5-O-(1-carboxyvinyl)-3-phosphoshikimate + phosphate [RHEA:21256]
Step 7 of 7: chorismate synthase (EC 4.2.3.5). Genes: aroC (BCAMP_02970, W7D865)
  5-O-(1-carboxyvinyl)-3-phosphoshikimate = chorismate + phosphate [RHEA:21020]

Pathway: chorismate biosynthesis (metabolic intermediate biosynthesis) in Brochothrix campestris FSL F6-1037.
